L-kynurenine degradation in Jeotgalibacillus campisalis

Class: Amino-acid degradation. Proteins placed by automatic annotation (unreviewed entries).

Sub-pathway: L-alanine and anthranilate from L-kynurenine
Step 1 of 1: kynureninase (EC 3.7.1.3). Genes: kynU (KR50_25350, A0A0C2VS75)
  L-kynurenine + H2O = anthranilate + L-alanine + H(+) [RHEA:16813]
  3-hydroxy-L-kynurenine + H2O = 3-hydroxyanthranilate + L-alanine + H(+) [RHEA:25143]
